Pathway: beta-Alanine metabolism - Pseudonocardia sp. EC080619-01
KEGG pathway pecq00410
Organism: Pseudonocardia sp. EC080619-01 (Prokaryotes > Bacteria > Actinomycetota > Pseudonocardia)
Genes are placed on KEGG's reference pathway by orthology. The organism may not use every step.
Class: Metabolism > Metabolism of other amino acids

Reactions
  Propenoyl-CoA <=> 3-Hydroxypropionyl-CoA. 3-Hydroxypropionyl-CoA <=> Propenoyl-CoA + H2O (R03045, EC 4.2.1.17). Catalysed by enoyl-CoA hydratase: AD017_16825, AD017_19075, AD017_27965; 3-hydroxyacyl-CoA dehydrogenase / enoyl-CoA hydratase / 3-hydroxybutyryl-CoA epimerase: AD017_10380, AD017_28360.
  3-Oxopropanoate => Acetyl-CoA. 3-Oxopropanoate + CoA + NAD+ <=> Acetyl-CoA + CO2 + NADH + H+ (R00705, EC 1.2.1.18, 1.2.1.27). Catalysed by malonate-semialdehyde dehydrogenase (acetylating) / methylmalonate-semialdehyde dehydrogenase: AD017_25985.
  3-Oxopropanoate => Acetyl-CoA. 3-Oxopropanoate + CoA + NADP+ <=> Acetyl-CoA + CO2 + NADPH + H+ (R00706, EC 1.2.1.18). Catalysed by malonate-semialdehyde dehydrogenase (acetylating) / methylmalonate-semialdehyde dehydrogenase: AD017_25985.
  beta-Alanine <=> 3-Oxopropanoate. beta-Alanine + 2-Oxoglutarate <=> 3-Oxopropanoate + L-Glutamate (R00908, EC 2.6.1.19). Catalysed by 4-aminobutyrate aminotransferase: AD017_08835.
  beta-Alanine => Pantothenate. ATP + (R)-Pantoate + beta-Alanine <=> AMP + Diphosphate + Pantothenate (R02473, EC 6.3.2.1). Catalysed by pantoate--beta-alanine ligase: AD017_14960.
  L-Aspartate => beta-Alanine. L-Aspartate <=> beta-Alanine + CO2 (R00489, EC 4.1.1.11). Catalysed by aspartate 1-decarboxylase: AD017_04805, AD017_14965.
  3-Ureidopropionate <=> beta-Alanine. 3-Ureidopropionate + H2O <=> beta-Alanine + CO2 + Ammonia (R00905, EC 3.5.1.6). Catalysed by beta-ureidopropionase / N-carbamoyl-L-amino-acid hydrolase: AD017_15345.
  3-Aminopropanal => beta-Alanine. 3-Aminopropanal + NAD+ + H2O <=> beta-Alanine + NADH + H+ (R00904, EC 1.2.1.3). Catalysed by aldehyde dehydrogenase (NAD+): AD017_07990, AD017_08060, AD017_11970, AD017_19910, AD017_20345, AD017_26875, AD017_27485, AD017_28395, AD017_30300.
  4-Aminobutyraldehyde => 4-Aminobutanoate. 4-Aminobutyraldehyde + NAD+ + H2O <=> 4-Aminobutanoate + NADH + H+ (R02549, EC 1.2.1.3). Catalysed by aldehyde dehydrogenase (NAD+): AD017_07990, AD017_08060, AD017_11970, AD017_19910, AD017_20345, AD017_26875, AD017_27485, AD017_28395, AD017_30300.
  1,3-Diaminopropane => 3-Aminopropanal. 1,3-Diaminopropane + Oxygen + H2O <=> 3-Aminopropanal + Ammonia + Hydrogen peroxide (R03139, EC 1.4.3.21). Catalysed by primary-amine oxidase: AD017_03640, AD017_23635.
